Protein lipoylation via endogenous pathway in Deinococcus humi

Class: Protein modification. Proteins placed by automatic annotation (unreviewed entries).

Sub-pathway: protein N(6)-(lipoyl)lysine from octanoyl-[acyl-carrier-protein]
Step 1 of 2: lipoyl(octanoyl) transferase (EC 2.3.1.181). Genes: lipB (HNQ08_002288, A0A7W8JUI2)
  octanoyl-[ACP] + L-lysyl-[protein] = N(6)-octanoyl-L-lysyl-[protein] + holo-[ACP] + H(+) [RHEA:17665]
Step 2 of 2: lipoyl synthase (EC 2.8.1.8). Genes: lipA (HNQ08_002287, A0A7W8JWY5)
  [[Fe-S] cluster scaffold protein carrying a second [4Fe-4S](2+) cluster] + N(6)-octanoyl-L-lysyl-[protein] + 2 oxidized [2Fe-2S]-[ferredoxin] + 2 S-adenosyl-L-methionine + 4 H(+) = [[Fe-S] cluster scaffold protein] + N(6)-[(R)-dihydrolipoyl]-L-lysyl-[protein] + 4 Fe(3+) + 2 hydrogen sulfide + 2 5'-deoxyadenosine + 2 L-methionine + 2 reduced [2Fe-2S]-[ferredoxin] [RHEA:16585]
